N(7)-methylguanine-tRNA biosynthesis in Flagellimonas sediminis

Class: tRNA modification. Proteins placed by automatic annotation (unreviewed entries).

Member: tRNA (guanine(46)-N(7))-methyltransferase (EC 2.1.1.33). Genes: trmB (GTK07_00255, A0A6I5KUQ5)
  guanosine(46) in tRNA + S-adenosyl-L-methionine = N(7)-methylguanosine(46) in tRNA + S-adenosyl-L-homocysteine [RHEA:42708]
